Organism: Oryza brachyantha
Source: MapMan bin assignment (PLAZA 5.0)

ATPase component SYD/BRM/MINU (3):
OB06G18970, LOC102702914, LOC102711887

Component SWI3 (6):
- LOC102701534 (RSC chromatin remodeling complex subunit RSC8)
- LOC102701590 (SWI/SNF complex subunit SWI3C)
- LOC102714089 (SWI/SNF complex subunit SWI3D-like)
- LOC102718709 (SWI/SNF complex subunit SWI3B)
- OB03G39350
- OB12G14500

Component SWP73 (1):
- OB04G17410

Component ARP7 (1):
- LOC102722562 (actin-related protein 7)

Component BSH (1):
OB05G12570

MapMan bin: Chromatin organisation > nucleosome remodeling > SWI/SNF chromatin remodeling complexes > core modules
Identifier: 12.4.1.1
Parent bin: Chromatin organisation > nucleosome remodeling > SWI/SNF chromatin remodeling complexes
Child terms with annotated genes: Chromatin organisation > nucleosome remodeling > SWI/SNF chromatin remodeling complexes > core modules > ATPase component SYD/BRM/MINU (3); Chromatin organisation > nucleosome remodeling > SWI/SNF chromatin remodeling complexes > core modules > component SWI3 (6); Chromatin organisation > nucleosome remodeling > SWI/SNF chromatin remodeling complexes > core modules > component SWP73 (1); Chromatin organisation > nucleosome remodeling > SWI/SNF chromatin remodeling complexes > core modules > component ARP7 (1); Chromatin organisation > nucleosome remodeling > SWI/SNF chromatin remodeling complexes > core modules > component BSH (1)
